Organism: Arabidopsis thaliana
Source: MapMan bin assignment (MapMan store resource 532)

Genes assigned to this bin (8):
- AT3G45930 (Histone superfamily protein)
- AT3G53730 (Histone superfamily protein)
- AT1G07820 (Histone superfamily protein)
- AT1G07660 (Histone superfamily protein)
- AT5G59970 (Histone superfamily protein)
- AT3G46320 (Histone superfamily protein)
- HIS4 (histone H4)
- AT5G59690 (Histone superfamily protein)

MapMan bin: Chromatin organisation > chromatin structure > DNA wrapping > histone (H4)
Identifier: 12.1.1.4
Parent bin: Chromatin organisation > chromatin structure > DNA wrapping
